# Melanogenesis - Zonotrichia albicollis (white-throated sparrow)
KEGG pathway zab04916
Organism: Zonotrichia albicollis (white-throated sparrow) (Eukaryotes > Animals > Birds > Passeriformes)
Derived from the reference map by orthology, which does not show that the pathway is active here.
Class: Organismal Systems > Endocrine system

## Interactions and regulation (reference wiring, genes placed by orthology)
- GNAS activates ADCY1 group (ADCY1, ADCY2, ADCY5, ADCY6, ADCY7, ADCY8, ADCY9).
- WNT2B group (WNT2B, WNT2, WNT3, WNT3A, WNT4, WNT5B, WNT5A, WNT6, WNT7A, WNT7B, WNT8B, WNT8A, WNT9B, WNT9A, WNT10A, WNT11, WNT16, WNT1, 102067264 [WNT11]) activates FZD2 group (FZD2, FZD3, FZD4, FZD5, FZD6, FZD1, FZD7, FZD9, FZD10) by phosphorylation.
- FZD2 group activates GNAO1/102071789 [GNAQ] by phosphorylation.
- GNAO1/102071789 [GNAQ] activates DVL3/DVL1 by phosphorylation.
- DVL3/DVL1 inhibits GSK3B.
- GSK3B inhibits CTNNB1 by phosphorylation.
- CTNNB1 activates TCF7/TCF7L2/LEF1.
- TCF7/TCF7L2/LEF1 induces expression of MITF.
- PRKACB activates the complex of EP300/CREBBP + CREB1 group (CREB1, CREB3, CREB3L2, CREB3L1) by phosphorylation.
- The complex of EP300/CREBBP + CREB1 group induces expression of MITF.
- KITLG activates KIT.
- KIT activates HRAS/KRAS/NRAS.
- HRAS/KRAS/NRAS activates RAF1.
- RAF1 activates MAP2K1/MAP2K2 by phosphorylation.
- MAP2K1/MAP2K2 activates MAPK1 by phosphorylation.
- MAPK1 activates MITF by phosphorylation.
- MITF induces expression of TYR, TYRP1 and DCT.
- EDN1 activates EDNRB.
- EDNRB activates GNAO1 group (GNAO1, GNAI1, GNAI3, GNAI2).
- GNAO1 group activates PLCB1/PLCB4/PLCB2.
- PLCB1/PLCB4/PLCB2 is linked to CALM1 group (CALM1, CALML3, CALML4, CALM2) via Calcium cation.
- PLCB1/PLCB4/PLCB2 is linked to PRKCA/PRKCB via Diacylglycerol.
- CALM1 group activates CAMK2A group (CAMK2A, CAMK2B, CAMK2G, CAMK2D).
- PRKCA/PRKCB acts indirectly on PRKACB.
- PRKCB activates TYR by phosphorylation.

## Genes
- ASIP (102067927): agouti-signaling protein [K08725]
- GNAS (102062014): guanine nucleotide-binding protein G(s) subunit alpha [K04632]
- ADCY1 (102073009): adenylate cyclase type 1 isoform X1 [K08041; EC 4.6.1.1]
- ADCY2 (102072826): adenylate cyclase type 2 [K08042; EC 4.6.1.1]
- ADCY5 (102071169): adenylate cyclase type 5 [K08045; EC 4.6.1.1]
- ADCY6 (102068664): adenylate cyclase type 6 [K08046; EC 4.6.1.1]
- ADCY7 (102073757): adenylate cyclase type 7 [K08047; EC 4.6.1.1]
- ADCY8 (102061077): adenylate cyclase type 8 isoform X2 [K08048; EC 4.6.1.1]
- ADCY9 (102065721): adenylate cyclase type 9 isoform X1 [K08049; EC 4.6.1.1]
- PRKACB (102068791): cAMP-dependent protein kinase catalytic subunit beta isoform X1 [K04345; EC 2.7.11.11]
- CREB1 (102070348): cyclic AMP-responsive element-binding protein 1 [K05870]
- CREB3 (102072419): cyclic AMP-responsive element-binding protein 3 [K09048]
- CREB3L2 (102071286): cyclic AMP-responsive element-binding protein 3-like protein 2 isoform X1 [K09048]
- CREB3L1 (102064561): cyclic AMP-responsive element-binding protein 3-like protein 1 [K09048]
- EP300 (102069892): histone acetyltransferase p300 [K04498; EC 2.3.1.48]
- CREBBP (102067803): CREB-binding protein [K04498; EC 2.3.1.48]
- MITF (102062436): microphthalmia-associated transcription factor isoform X2 [K09455]
- WNT1 (102069614): proto-oncogene Wnt-1 [K03209]
- WNT2B (102065801): protein Wnt-2b [K00182]
- WNT2 (102064975): protein Wnt-2 [K00182]
- WNT3 (102074256): proto-oncogene Wnt-3 [K00312]
- WNT3A (102074012): protein Wnt-3a [K00312]
- WNT4 (102065852): protein Wnt-4 isoform X3 [K00408]
- WNT5B (102070934): protein Wnt-5b [K00444]
- WNT5A (102061441): protein Wnt-5a [K00444]
- WNT6 (102065522): protein Wnt-6 isoform X1 [K00445]
- WNT7A (102074744): protein Wnt-7a [K00572]
- WNT7B (102060494): protein Wnt-7b isoform X1 [K00572]
- WNT8B (102063935): protein Wnt-8b [K00714]
- WNT8A (102067064): protein Wnt-8a [K00714]
- WNT9B (102074077): protein Wnt-9b [K01064]
- WNT9A (102074180): protein Wnt-9a [K01064]
- WNT10A (102065340): protein Wnt-10a [K01357]
- WNT11 (102067785): protein Wnt-11 isoform X2 [K01384]
- 102067264: protein Wnt-11b [K01384]
- WNT16 (102064289): protein Wnt-16 [K01558]
- FZD1 (102070688): frizzled-1 [K02432]
- FZD7 (102071639): frizzled-7 [K02432]
- FZD2 (102073786): frizzled-2 [K02235]
- FZD3 (102065733): frizzled-3 [K02329]
- FZD4 (102074824): frizzled-4 [K02354]
- FZD5 (102067065): frizzled-5 [K02375]
- FZD6 (102065738): frizzled-6 isoform X1 [K02376]
- FZD9 (102065243): frizzled-9 [K02842]
- FZD10 (102064645): frizzled-10 [K02842]
- GNAO1 (102068039): guanine nucleotide-binding protein G(o) subunit alpha [K04534]
- 102071789: guanine nucleotide-binding protein G(q) subunit alpha [K04634]
- DVL3 (102066068): segment polarity protein dishevelled homolog DVL-3 isoform X3 [K02353]
- DVL1 (102062558): segment polarity protein dishevelled homolog DVL-1 [K02353]
- GSK3B (102066010): glycogen synthase kinase-3 beta [K03083; EC 2.7.11.26]
- CTNNB1 (102068444): catenin beta-1 [K02105]
- TCF7 (102061135): transcription factor 7 [K02620]
- TCF7L2 (102075283): transcription factor 7-like 2 isoform X1 [K04491]
- LEF1 (102060741): lymphoid enhancer-binding factor 1 [K04492]
- KITLG (102061534): kit ligand [K05461]
- KIT (102075290): mast/stem cell growth factor receptor Kit [K05091; EC 2.7.10.1]
- HRAS (102070663): GTPase HRas [K02833]
- KRAS (102062345): GTPase KRas [K07827]
- NRAS (102063862): GTPase NRas [K07828]
- RAF1 (102068297): RAF proto-oncogene serine/threonine-protein kinase [K04366; EC 2.7.11.1]
- MAP2K1 (102061434): dual specificity mitogen-activated protein kinase kinase 1 [K04368; EC 2.7.12.2]
- MAP2K2 (102064782): dual specificity mitogen-activated protein kinase kinase 2 [K04369; EC 2.7.12.2]
- MAPK1 (102066965): mitogen-activated protein kinase 1 [K04371; EC 2.7.11.24]
- TYR (102073575): tyrosinase [K00505; EC 1.14.18.1]
- TYRP1 (102072596): 5,6-dihydroxyindole-2-carboxylic acid oxidase [K00506; EC 1.14.18.-]
- DCT (102064691): L-dopachrome tautomerase [K01827; EC 5.3.3.12]
- EDN1 (102073795): endothelin-1 [K16366]
- EDNRB (102072191): endothelin receptor type B [K04198]
- GNAI1 (102069589): guanine nucleotide-binding protein G(i) subunit alpha-1 [K04630]
- GNAI3 (102073250): guanine nucleotide-binding protein G(k) subunit alpha [K04630]
- GNAI2 (102065042): guanine nucleotide-binding protein G(i) subunit alpha-2 [K04630]
- PLCB1 (102069763): 1-phosphatidylinositol 4,5-bisphosphate phosphodiesterase beta-1 isoform X1 [K05858; EC 3.1.4.11]
- PLCB4 (102062889): 1-phosphatidylinositol 4,5-bisphosphate phosphodiesterase beta-4 [K05858; EC 3.1.4.11]
- PLCB2 (102071139): 1-phosphatidylinositol 4,5-bisphosphate phosphodiesterase beta-2 isoform X1 [K05858; EC 3.1.4.11]
- CALM1 (102062829): calmodulin-1 [K02183]
- CALML3 (102064894): calmodulin, striated muscle [K02183]
- CALML4 (102061694): calmodulin-like protein 4 [K02183]
- CALM2 (102074587): calmodulin-2 [K02183]
- CAMK2A (102074208): calcium/calmodulin-dependent protein kinase type II subunit alpha [K04515; EC 2.7.11.17]
- CAMK2B (102075434): calcium/calmodulin-dependent protein kinase type II subunit beta [K04515; EC 2.7.11.17]
- CAMK2G (102071389): calcium/calmodulin-dependent protein kinase type II subunit gamma isoform X2 [K04515; EC 2.7.11.17]
- CAMK2D (102063093): calcium/calmodulin-dependent protein kinase type II subunit delta isoform X1 [K04515; EC 2.7.11.17]
- PRKCA (102068394): protein kinase C alpha type [K02677; EC 2.7.11.13]
- PRKCB (102065127): protein kinase C beta type [K19662; EC 2.7.11.13]
